Urea degradation in Halogranum gelatinilyticum

Class: Nitrogen metabolism. Proteins placed by automatic annotation (unreviewed entries).

Sub-pathway: CO(2) and NH(3) from urea (urease route)
Step 1 of 1: urease (EC 3.5.1.5). Genes: ureC (SAMN04487949_2994, A0A1G9XH83), ureA (SAMN04487949_2995, A0A1G9XHK8), ureB (SAMN04487949_2993, A0A1G9XIB6)
  urea + 2 H2O + H(+) = hydrogencarbonate + 2 NH4(+) [RHEA:20557]
